Organism: Smithornis capensis. Proteins placed by automatic annotation (unreviewed entries).

Sub-pathway: L-homocysteine from S-adenosyl-L-homocysteine
Step 1 of 1: adenosylhomocysteinase (EC 3.13.2.1). Genes: Ahcya (SMICAP_R11607, A0A7K8R8L6)
  S-adenosyl-L-homocysteine + H2O = L-homocysteine + adenosine [RHEA:21708]

Pathway: L-homocysteine biosynthesis (amino-acid biosynthesis) in Smithornis capensis.
